1,4-dihydroxy-2-naphthoate biosynthesis in Atlanticothrix silvestris CENA357

Class: Quinol/quinone metabolism. Proteins placed by automatic annotation (unreviewed entries).

Sub-pathway: 1,4-dihydroxy-2-naphthoate from chorismate
Step 2 of 7: 2-succinyl-5-enolpyruvyl-6-hydroxy-3-cyclohexene-1-carboxylic-acid synthase (EC 2.2.1.9). Genes: menD (I8751_16960, A0A8J7HIZ7)
  isochorismate + 2-oxoglutarate + H(+) = 5-enolpyruvoyl-6-hydroxy-2-succinyl-cyclohex-3-ene-1-carboxylate + CO2 [RHEA:25593]
Step 3 of 7: 2-succinyl-6-hydroxy-2,4-cyclohexadiene-1-carboxylate synthase (EC 4.2.99.20). Genes: menH (I8751_09220, A0A8J7HBL1)
  5-enolpyruvoyl-6-hydroxy-2-succinyl-cyclohex-3-ene-1-carboxylate = (1R,6R)-6-hydroxy-2-succinyl-cyclohexa-2,4-diene-1-carboxylate + pyruvate [RHEA:25597]
Step 4 of 7: o-succinylbenzoate synthase (EC 4.2.1.113). Genes: menC (I8751_04130, A0A8J7KZK6)
  (1R,6R)-6-hydroxy-2-succinyl-cyclohexa-2,4-diene-1-carboxylate = 2-succinylbenzoate + H2O [RHEA:10196]
Step 6 of 7: 1,4-dihydroxy-2-naphthoyl-CoA synthase (EC 4.1.3.36). Genes: menB (I8751_28585, A0A8J7HNK8)
  2-succinylbenzoyl-CoA + H(+) = 1,4-dihydroxy-2-naphthoyl-CoA + H2O [RHEA:26562]
Step 7 of 7: 1,4-dihydroxy-2-naphthoyl-CoA hydrolase (EC 3.1.2.28). Genes: I8751_04120 (A0A8J7KYS4)
  1,4-dihydroxy-2-naphthoyl-CoA + H2O = 1,4-dihydroxy-2-naphthoate + CoA + H(+) [RHEA:26309]
